One subsystem of EMBL GEMs Rugamonas rubra ATCC 43154, a genome-scale metabolic model of Rugamonas rubra ATCC 43154: 35 reactions and 32 genes.
The model file names no subsystems; reactions are grouped by the subsystem or pathway that their identifiers have in BiGG, VMH, KEGG or MetaCyc, so a group may be only a fragment of its pathway.

1. Calcium / sodium antiporter (1:1)
   Calcium [cytosol] + Sodium [periplasm] <-> Sodium [cytosol] + Calcium [periplasm]
   Genes: WP_093388967.1

2. Chloride transport out via proton antiport (2:1) (periplasm)
   H+ [cytosol] + 2 Chloride [periplasm] -> 2 Chloride [cytosol] + H+ [periplasm]
   Genes: WP_093390523.1

3. Cuprous Oxidase (Cu+1), EC 1.16.3
   4 Cu+ + 4 H+ + O2 -> 4 Cu2+ + 2 H2O  (periplasm)
   Genes: WP_093388598.1

4. Enterochelin Esterase, EC 3.1.1
   Enterochelin + 3 H2O -> 3 2,3-dihydroxybenzoylserine + 3 H+  (cytosol)
   Genes: WP_093389750.1

5. Glycosyl transferase
   Enterochelin + UDPglucose -> H+ + UDP + Enterobactin monoglycosylated  (cytosol)
   Genes: WP_093390059.1

6. Glycosyl transferase
   UDPglucose + Enterobactin monoglycosylated -> H+ + UDP + Salmochelin-S4  (cytosol)
   Genes: WP_093390059.1

7. FMNH2-dependent monooxygenase (methanesulfonate), EC 1.14.14.5
   Reduced FMN + Methanesulfonate + O2 -> Formaldehyde + FMN + H+ + H2O + Sulfite  (cytosol)

8. Iron (II) transport via ABC system (periplasm)
   ATP [cytosol] + H2O [cytosol] + Fe2+ [periplasm] -> ADP [cytosol] + Fe2+ [cytosol] + H+ [cytosol] + Phosphate [cytosol]
   Genes: WP_093387643.1 or WP_093390394.1

9. Enterochelin transport (secretion periplasm)
   Enterochelin [periplasm] + H+ [periplasm] -> H+ [cytosol] + Enterochelin [extracellular space]
   Genes: WP_093388565.1 or WP_093389005.1

10. Ferroxidase, EC 1.16.3.1
   4 Fe2+ + 4 H+ + O2 -> 4 Fe3+ + 2 H2O  (periplasm)
   Genes: WP_093388598.1

11. Magnesium (+2) transport in via diffusion
   Magnesium [periplasm] -> Magnesium [cytosol]
   Genes: WP_093382630.1

12. Magnesium (Mg+2) ABC transporter (ubtake, periplasm), EC 3.6.3.2
   ATP [cytosol] + H2O [cytosol] + Magnesium [periplasm] -> ADP [cytosol] + H+ [cytosol] + Magnesium [cytosol] + Phosphate [cytosol]
   Genes: WP_093385655.1 or WP_093388844.1 or WP_093388966.1

13. Manganese (Mn+2) transport out via proton antiport (periplasm)
   Mn2+ [cytosol] + H+ [periplasm] -> H+ [cytosol] + Mn2+ [periplasm]
   Genes: WP_093383780.1

14. Molybdate transport via ABC system (periplasm), EC 3.6.3.29
   ATP [cytosol] + H2O [cytosol] + Molybdate [periplasm] -> ADP [cytosol] + H+ [cytosol] + Molybdate [cytosol] + Phosphate [cytosol]
   Genes: WP_093384688.1 and WP_093384690.1 and WP_093384692.1 and WP_093384699.1

15. Sodium transport out via proton antiport (cytoplasm to periplasm)
   Sodium [cytosol] + H+ [periplasm] -> H+ [cytosol] + Sodium [periplasm]
   Genes: WP_093388707.1

16. Ammonia reversible transport (periplasm)
   Ammonium [periplasm] <-> Ammonium [cytosol]
   Genes: WP_093389854.1 (can also be spontaneous)

17. Nitrate transport in via nitrite antiport (periplasm)
   Nitrite [cytosol] + Nitrate [periplasm] -> Nitrate [cytosol] + Nitrite [periplasm]
   Genes: WP_093390687.1

18. NO transport (diffusion)
   Nitric oxide [periplasm] <-> Nitric oxide [cytosol]
   Genes: none (spontaneous)

19. O2 transport via diffusion (periplasm)
   O2 [periplasm] <-> O2 [cytosol]
   Genes: none (spontaneous)

20. Phosphate reversible transport via symport (periplasm)
   H+ [periplasm] + Phosphate [periplasm] <-> H+ [cytosol] + Phosphate [cytosol]
   Genes: WP_093387871.1

21. Phosphate transport via ABC system (uptake, periplasm), EC 3.6.3.27
   ATP [cytosol] + H2O [cytosol] + Phosphate [periplasm] -> ADP [cytosol] + H+ [cytosol] + 2 Phosphate [cytosol]
   Genes: WP_093388565.1 and WP_093388566.1 and WP_093388567.1 and WP_093388683.1

22. Salmochelin S4 transport secretion periplasm
   H+ [periplasm] + Salmochelin-S4 [periplasm] -> H+ [cytosol] + Salmochelin-S4 [extracellular space]

23. Sulfate transport via ABC system (periplasm), EC 3.6.3.25
   ATP [cytosol] + H2O [cytosol] + Sulfate [periplasm] -> ADP [cytosol] + H+ [cytosol] + Phosphate [cytosol] + Sulfate [cytosol]
   Genes: WP_093384688.1 and WP_093384690.1 and WP_093384692.1 and WP_093384699.1

24. Thiosulfate transport via ABC system (periplasm), EC 3.6.3.25
   ATP [cytosol] + H2O [cytosol] + Thiosulfate [periplasm] -> ADP [cytosol] + H+ [cytosol] + Phosphate [cytosol] + Thiosulfate [cytosol]
   Genes: WP_093384688.1 and WP_093384690.1 and WP_093384692.1 and WP_093384699.1

25. Zinc (Zn+2) transport out via proton antiport (periplasm)
   Zinc [cytosol] + H+ [periplasm] -> H+ [cytosol] + Zinc [periplasm]
   Genes: WP_093383780.1

26. Cadmium (Cd+2) transport out via proton antiport (periplasm)
   Cadmium [cytosol] + H+ [periplasm] -> H+ [cytosol] + Cadmium [periplasm]
   Genes: WP_093383780.1

27. Cadmium (+2) transport in via permease (no H+)
   Cadmium [periplasm] -> Cadmium [cytosol]

28. Cobalt (Co+2) transport out via proton antiport (periplasm)
   Co2+ [cytosol] + H+ [periplasm] -> H+ [cytosol] + Co2+ [periplasm]
   Genes: WP_093383780.1

29. Cobalt transport in via permease (no H+)
   Co2+ [periplasm] -> Co2+ [cytosol]
   Genes: WP_093382630.1

30. Potassium ABC transporter (periplasm), EC 3.6.3.12
   ATP [cytosol] + H2O [cytosol] + Potassium [periplasm] -> ADP [cytosol] + H+ [cytosol] + Potassium [cytosol] + Phosphate [cytosol]
   Genes: WP_093382449.1 and WP_093382452.1 and WP_093383243.1

31. Potassium transport out via proton antiport (periplasm)
   Potassium [cytosol] + H+ [periplasm] -> H+ [cytosol] + Potassium [periplasm]
   Genes: WP_093385564.1 or WP_093388707.1 or WP_093389611.1 or WP_093390050.1

32. Potassium transport in via proton symport (periplasm)
   H+ [periplasm] + Potassium [periplasm] -> H+ [cytosol] + Potassium [cytosol]
   Genes: WP_093385637.1

33. Nickle (Ni+2) transport out via proton antiport (periplasm)
   Nickel [cytosol] + H+ [periplasm] -> H+ [cytosol] + Nickel [periplasm]
   Genes: WP_093383780.1

34. Nickel (+2) transport in via permease (no H+)
   Nickel [periplasm] -> Nickel [cytosol]
   Genes: WP_093382630.1

35. Nickel transport via ABC system (uptake, periplasm), EC 3.6.3.24
   ATP [cytosol] + H2O [cytosol] + Nickel [periplasm] -> ADP [cytosol] + H+ [cytosol] + Nickel [cytosol] + Phosphate [cytosol]
   Genes: WP_093388844.1

Subsystem: Inorganic Ion Transport and Metabolism